# Lysine biosynthesis - Dellaglioa kimchii
KEGG pathway dki00300
Organism: Dellaglioa kimchii (Prokaryotes > Bacteria > Bacilli > Dellaglioa)
The steps and any description are KEGG's general ones. This genome's genes are matched to them by orthology.
Only part of this genome's gene assignments is listed here.
Class: Metabolism > Amino acid metabolism

[Lysine biosynthesis, acetyl-DAP pathway, aspartate => lysine (module M00525, partly present)]
Step 1: L-Aspartate => 4-Phospho-L-aspartate. ATP + L-Aspartate <=> ADP + 4-Phospho-L-aspartate (R00480, EC 2.7.2.4). Catalysed by aspartate kinase: dapG (ACE83Q_01430).
Step 2: 4-Phospho-L-aspartate => L-Aspartate 4-semialdehyde. Reaction R02291.
Step 3: L-Aspartate 4-semialdehyde => (2S,4S)-4-Hydroxy-2,3,4,5-tetrahydrodipicolinate. L-Aspartate 4-semialdehyde + Pyruvate <=> (2S,4S)-4-Hydroxy-2,3,4,5-tetrahydrodipicolinate + H2O (R10147, EC 4.3.3.7). Catalysed by 4-hydroxy-tetrahydrodipicolinate synthase: dapA (ACE83Q_01670).
Step 4: (2S,4S)-4-Hydroxy-2,3,4,5-tetrahydrodipicolinate => 2,3,4,5-Tetrahydrodipicolinate. 2,3,4,5-Tetrahydrodipicolinate + NAD+ + H2O <=> (2S,4S)-4-Hydroxy-2,3,4,5-tetrahydrodipicolinate + NADH + H+ (R04198, EC 1.17.1.8). Catalysed by 4-hydroxy-tetrahydrodipicolinate reductase: dapB (ACE83Q_02255). Alternatively: 2,3,4,5-Tetrahydrodipicolinate + NADP+ + H2O <=> (2S,4S)-4-Hydroxy-2,3,4,5-tetrahydrodipicolinate + NADPH + H+ (R04199, EC 1.17.1.8). Catalysed by 4-hydroxy-tetrahydrodipicolinate reductase: dapB.
Step 5: 2,3,4,5-Tetrahydrodipicolinate => N-Acetyl-L-2-amino-6-oxopimelate. 2,3,4,5-Tetrahydrodipicolinate + Acetyl-CoA + H2O <=> N-Acetyl-L-2-amino-6-oxopimelate + CoA (R04364, EC 2.3.1.89). Catalysed by tetrahydrodipicolinate N-acetyltransferase: dapD (ACE83Q_03755).
Step 6: N-Acetyl-L-2-amino-6-oxopimelate => N6-Acetyl-LL-2,6-diaminoheptanedioate. Reaction R04467.
Step 7: N6-Acetyl-LL-2,6-diaminoheptanedioate <=> LL-2,6-Diaminoheptanedioate. Reaction R02733.
Step 8: LL-2,6-Diaminoheptanedioate <=> meso-2,6-Diaminoheptanedioate (R02735, EC 5.1.1.7). Catalysed by diaminopimelate epimerase: dapF (ACE83Q_01520).
Step 9: meso-2,6-Diaminoheptanedioate => L-Lysine. Reaction R00451.

[Further reactions]
meso-2,6-Diaminoheptanedioate => UDP-N-acetylmuramoyl-L-alanyl-gamma-D-glutamyl-meso-2,6-diaminopimelate. ATP + UDP-N-acetylmuramoyl-L-alanyl-D-glutamate + meso-2,6-Diaminoheptanedioate <=> ADP + Orthophosphate + UDP-N-acetylmuramoyl-L-alanyl-gamma-D-glutamyl-meso-2,6-diaminopimelate (R02788, EC 6.3.2.13). Catalysed by UDP-N-acetylmuramoyl-L-alanyl-D-glutamate--2,6-diaminopimelate ligase: ACE83Q_01460.
UDP-N-acetylmuramoyl-L-alanyl-gamma-D-glutamyl-meso-2,6-diaminopimelate => UDP-N-acetylmuramoyl-L-alanyl-D-glutamyl-6-carboxy-L-lysyl-D-alanyl-D-alanine. ATP + UDP-N-acetylmuramoyl-L-alanyl-gamma-D-glutamyl-meso-2,6-diaminopimelate + D-Alanyl-D-alanine <=> ADP + Orthophosphate + UDP-N-acetylmuramoyl-L-alanyl-D-glutamyl-6-carboxy-L-lysyl-D-alanyl-D-alanine (R04617, EC 6.3.2.10). Catalysed by UDP-N-acetylmuramoyl-tripeptide--D-alanyl-D-alanine ligase: murF (ACE83Q_04790).
